Galactose metabolism - Streptomyces prasinus
KEGG pathway spra00052
Organism: Streptomyces prasinus (Prokaryotes > Bacteria > Actinomycetota > Streptomyces)
Derived from the reference map by orthology, which does not show that the pathway is active here.
Class: Metabolism > Carbohydrate metabolism

Galactose degradation, Leloir pathway, galactose => alpha-D-glucose-1P (module M00632, complete in this genome)
1. D-Galactose <=> alpha-D-Galactose (R10619, EC 5.1.3.3). Catalysed by aldose 1-epimerase: CP972_11260, CP972_11315, CP972_19250.
2. alpha-D-Galactose => alpha-D-Galactose 1-phosphate. ATP + alpha-D-Galactose <=> ADP + alpha-D-Galactose 1-phosphate (R01092, EC 2.7.1.6). Catalysed by galactokinase: galK (CP972_15015).
3. alpha-D-Galactose 1-phosphate + UDP-glucose <=> UDP-alpha-D-galactose + D-Glucose 1-phosphate. UDP-glucose + alpha-D-Galactose 1-phosphate <=> D-Glucose 1-phosphate + UDP-alpha-D-galactose (R00955, EC 2.7.7.12). Catalysed by UDPglucose--hexose-1-phosphate uridylyltransferase: galT (CP972_15025).
4. UDP-alpha-D-galactose <=> UDP-glucose. UDP-glucose <=> UDP-alpha-D-galactose (R00291, EC 5.1.3.2). Catalysed by UDP-glucose 4-epimerase: galE (CP972_14305), galE (CP972_15020), CP972_20365.

Further reactions
* D-Galactonate => 2-Dehydro-3-deoxy-D-galactonate. D-Galactonate <=> 2-Dehydro-3-deoxy-D-galactonate + H2O (R03033, EC 4.2.1.6). Catalysed by galactonate dehydratase: CP972_11285.
* D-Tagatose 6-phosphate <=> D-Tagatose 1,6-bisphosphate. D-Tagatose 6-phosphate + ATP <=> D-Tagatose 1,6-bisphosphate + ADP (R03236, EC 2.7.1.11). Catalysed by ATP-dependent phosphofructokinase / diphosphate-dependent phosphofructokinase: CP972_24665, CP972_05375.
* Lactose => alpha-D-Glucose + D-Galactose. Lactose + H2O <=> alpha-D-Glucose + D-Galactose (R01678, EC 3.2.1.23). Catalysed by beta-galactosidase: CP972_28555.
* alpha-D-Glucose <=> alpha-D-Glucose 6-phosphate. ATP + alpha-D-Glucose <=> ADP + alpha-D-Glucose 6-phosphate (R01786, EC 2.7.1.2). Catalysed by glucokinase: CP972_09770, CP972_16345, CP972_29200, CP972_29515, CP972_04880.
* Galactan => D-Galactose. Galactan + H2O <=> D-Galactose + Galactan (R01105, EC 3.2.1.23). Catalysed by beta-galactosidase: CP972_28555; beta-galactosidase: CP972_25690, CP972_31590, CP972_31695, CP972_04515.
* alpha-D-Galactosyl-(1->3)-1D-myo-inositol <=> D-Galactose + myo-Inositol. alpha-D-Galactosyl-(1->3)-1D-myo-inositol + H2O <=> myo-Inositol + D-Galactose (R01194, EC 3.2.1.22). Catalysed by alpha-galactosidase: CP972_31685.
* Raffinose => Sucrose. Raffinose + H2O <=> D-Galactose + Sucrose (R01103, EC 3.2.1.22). Catalysed by alpha-galactosidase: CP972_31685.
* Sucrose => D-Glucose + D-Fructose. Sucrose + H2O <=> D-Fructose + D-Glucose (R00801, EC 3.2.1.20). Catalysed by alpha-glucosidase: CP972_08790, CP972_10225, CP972_17520, CP972_30680, CP972_06070.
* Melibiose => D-Galactose + D-Glucose. Melibiose + H2O <=> D-Galactose + D-Glucose (R01101, EC 3.2.1.22). Catalysed by alpha-galactosidase: CP972_31685.
* Stachyose => D-Galactose + Raffinose. Stachyose + H2O <=> Raffinose + D-Galactose (R03634, EC 3.2.1.22). Catalysed by alpha-galactosidase: CP972_31685.
* D-Gal alpha 1->6D-Gal alpha 1->6D-Glucose => Melibiose + D-Galactose. D-Gal alpha 1->6D-Gal alpha 1->6D-Glucose + H2O <=> D-Galactose + Melibiose (R05549, EC 3.2.1.22). Catalysed by alpha-galactosidase: CP972_31685.
* D-Glucose 1-phosphate <=> UDP-glucose. UTP + D-Glucose 1-phosphate <=> Diphosphate + UDP-glucose (R00289, EC 2.7.7.9). Catalysed by UTP--glucose-1-phosphate uridylyltransferase: galU (CP972_15245).
* D-Glucose 1-phosphate <=> alpha-D-Glucose 6-phosphate (R00959, EC 5.4.2.2). Catalysed by phosphoglucomutase: CP972_02680.
* 3-beta-D-Galactosyl-sn-glycerol <=> Glycerol + D-Galactose. 3-beta-D-Galactosyl-sn-glycerol + H2O <=> D-Galactose + Glycerol (R01104, EC 3.2.1.22). Catalysed by alpha-galactosidase: CP972_31685.
* Epimelibiose <=> D-Mannose + D-Galactose. Epimelibiose + H2O <=> D-Mannose + D-Galactose (R01329, EC 3.2.1.22). Catalysed by alpha-galactosidase: CP972_31685.
* Melibiitol <=> D-Sorbitol + D-Galactose. Melibiitol + H2O <=> D-Sorbitol + D-Galactose (R02926, EC 3.2.1.22). Catalysed by alpha-galactosidase: CP972_31685.

Modules complete in this genome
* Galactose degradation, Leloir pathway, galactose => alpha-D-glucose-1P (M00632)
* UDP-Gal biosynthesis, Gal => UDP-Gal (M00554)
